AMP biosynthesis via salvage pathway in Desulfoscipio geothermicus DSM 3669

Class: Purine metabolism. Proteins placed by automatic annotation (unreviewed entries).

Sub-pathway: AMP from ADP
Step 1 of 1: adenylate kinase (EC 2.7.4.3). Genes: adk (SAMN05660706_11369, A0A1I6DM73)
  AMP + ATP = 2 ADP [RHEA:12973]
